L-phenylalanine biosynthesis in Coprinopsis cinerea okayama7#130

Class: Amino-acid biosynthesis. Proteins placed by automatic annotation (unreviewed entries).

Other members. Genes: CC1G_13659 (D6RJQ4)
